Organism: Oropetium thomaeum
Source: OthomaeumCyc enzyme list, placed on PMN pathways by enzyme name (computationally predicted pathway/genome database)

Reactions in order:
1. NAD(P)H + 2-oxoglutarate + ammonium + H+ <=> NAD(P)+ + H2O + L-glutamate (EC 1.4.1.3)
   enzyme: glutamate dehydrogenase, encoded by Oropetium_20150105_12262, Oropetium_20150105_07843, Oropetium_20150105_23909, Oropetium_20150105_18167
2. L-glutamate + ATP => γ-L-glutamyl 5-phosphate + ADP (EC 2.7.2.11)
   enzyme: glutamate 5-kinase, encoded by Oropetium_20150105_12781, Oropetium_20150105_04911
3. γ-L-glutamyl 5-phosphate + NADPH + H+ => L-glutamate 5-semialdehyde + phosphate + NADP+ (EC 1.2.1.41)
   enzyme: glutamate-5-semialdehyde dehydrogenase, encoded by Oropetium_20150105_12781, Oropetium_20150105_04911
4. L-glutamate + L-glutamate 5-semialdehyde => L-ornithine + 2-oxoglutarate (EC 2.6.1.13)
   enzyme: ornithine aminotransferase, encoded by Oropetium_20150105_08361

Genes (7): Oropetium_20150105_12262, Oropetium_20150105_07843, Oropetium_20150105_23909, Oropetium_20150105_18167, Oropetium_20150105_12781, Oropetium_20150105_04911, Oropetium_20150105_08361

Pathway name: L-ornithine biosynthesis II

Identifier: ARGININE-SYN4-PWY
Pathway class: L-Ornithine Biosynthesis
Evidence in the reference record: computational

Summary (from the reference record of this pathway):
General Background L-ornithine is an amino acid, but it is not a component of proteins nor is it coded for by DNA. In mammals, it plays a role in the urea cycle for the disposal of ammonia where it is synthesized from L-arginine by arginase 1. It is also a precursor of L-arginine synthesis in the urea cycle and nitric oxide biosynthesis II (mammals). The initial steps of ornithine biosynthesis in lower organisms proceeds either via N acetylated intermediates or the use of a dedicated carrier protein to protect the intermediates. This is presumed to prevent the spontaneous cyclization of glutamate derivatives, which leads to proline biosynthesis [PMID 12633501]. Indeed in mammals, L-glutamate-5-semialdehyde can spontaneously cyclize to (S)-1-pyrroline-5-carboxylate, an intermediate in L-proline biosynthesis I. In lower organisms that lack the nitric oxide biosynthesis II (mammals) and urea cycle, ornithine participates in the de novo biosynthesis of L-arginine. About this Pathway This pathway describes the de novo biosynthesis of L-ornithine from 2-oxoglutarate which occurs in the mitochondria. L-glutamate is formed from 2-oxoglutarate within the mitochondrial matrix by the mitochondrial glutamate dehydrogenases [PMID 8207021]. L-glutamate is then converted to L-glutamate-5-semialdehyde by mitochondrial δ-1-pyrroline-5-carboxylate synthase [PMID 8761662]. The conversion of L-glutamate-5-semialdehyde to L-ornithine occurs within the mitochondrial lumen by ornithine aminotransferase [PMID 2507357]. At this point, L-ornithine can enter either nitric oxide biosynthesis II (mammals) or urea cycle to synthesize L-arginine.
